MapMan bin: Protein modification > phosphorylation > protein serine/threonine phosphatase superfamily > PPM/PP2C Mn/Mg-dependent phosphatase families > clade D phosphatase
Species: Anthoceros agrestis
Database: MapMan bin assignment (PLAZA 5.0)
Identifier: 18.4.25.2.4
Parent bin: Protein modification > phosphorylation > protein serine/threonine phosphatase superfamily > PPM/PP2C Mn/Mg-dependent phosphatase families

Genes assigned to this bin (2):
- AagrBONN_evm.TU.Sc2ySwM_228.1859
- AagrBONN_evm.TU.Sc2ySwM_362.2151
